Glycine and Serine Metabolism in Xylella fastidiosa 9a5c
Subsystem of EMBL GEMs Xylella fastidiosa 9a5c, a genome-scale metabolic model of Xylella fastidiosa 9a5c. It holds 7 reactions and 5 genes.
The model file names no subsystems; reactions are grouped by the subsystem or pathway that their identifiers have in BiGG, VMH, KEGG or MetaCyc, so a group may be only a fragment of its pathway.

1. D-serine dehydrogenase
   Nicotinamide adenine dinucleotide phosphate + D-Serine <-> 2-Aminomalonate semialdehyde + H+ + Nicotinamide adenine dinucleotide phosphate - reduced  (cytosol)
   Genes: WP_010892690.1

2. L-serine dehydrogenase, EC 1.1.1.276
   Nicotinamide adenine dinucleotide phosphate + L-Serine <-> 2-Aminomalonate semialdehyde + H+ + Nicotinamide adenine dinucleotide phosphate - reduced  (cytosol)
   Genes: WP_010892690.1

3. Glycine hydroxymethyltransferase, reversible, EC 2.1.2.1
   L-Serine + 5,6,7,8-Tetrahydrofolate <-> Glycine + H2O + 5,10-Methylenetetrahydrofolate  (cytosol)
   Genes: WP_031338016.1

4. Glycine C-acetyltransferase, EC 2.3.1.37
   Acetyl-CoA + Glycine <-> L-2-Amino-3-oxobutanoate + Coenzyme A  (cytosol)

5. Phosphoglycerate dehydrogenase, EC 1.1.1.95
   3-Phospho-D-glycerate + Nicotinamide adenine dinucleotide -> 3-Phosphohydroxypyruvate + H+ + Nicotinamide adenine dinucleotide - reduced  (cytosol)
   Genes: WP_010894654.1

6. Phosphoserine transaminase, EC 2.6.1.52
   3-Phosphohydroxypyruvate + L-Glutamate -> 2-Oxoglutarate + O-Phospho-L-serine  (cytosol)
   Genes: WP_010894772.1

7. L-serine deaminase, EC 4.3.1.19
   L-Serine -> Ammonium + Pyruvate  (cytosol)
   Genes: WP_031337829.1

Genes: WP_010892690.1, WP_031338016.1, WP_010894654.1, WP_010894772.1, WP_031337829.1